# beta-Alanine metabolism - Porphyromonas endodontalis
KEGG pathway pend00410
Organism: Porphyromonas endodontalis (Prokaryotes > Bacteria > Bacteroidota > Porphyromonas)
Genes are placed on KEGG's reference pathway by orthology. The organism may not use every step.
Class: Metabolism > Metabolism of other amino acids

Reactions:
  Propanoyl-CoA <=> Propenoyl-CoA. Electron-transferring flavoprotein + Propanoyl-CoA <=> Reduced electron-transferring flavoprotein + Propenoyl-CoA (R04432, EC 1.3.8.1). Catalysed by butyryl-CoA dehydrogenase: LA319_06780.
  beta-Alanine => Pantothenate. ATP + (R)-Pantoate + beta-Alanine <=> AMP + Diphosphate + Pantothenate (R02473, EC 6.3.2.1). Catalysed by pantoate--beta-alanine ligase: panC (LA319_04730).
  L-Aspartate => beta-Alanine. L-Aspartate <=> beta-Alanine + CO2 (R00489, EC 4.1.1.11). Catalysed by aspartate 1-decarboxylase: LA319_04910.
